Organism: Lentilactobacillus senioris DSM 24302 = JCM 17472. Proteins placed by automatic annotation (unreviewed entries).

Sub-pathway: D-ribose 5-phosphate from D-ribulose 5-phosphate (non-oxidative stage)
Step 1 of 1: ribose-5-phosphate isomerase (EC 5.3.1.6). Genes: rpiA (FC56_GL000116, A0A0R2D0D1)
  aldehydo-D-ribose 5-phosphate = D-ribulose 5-phosphate [RHEA:14657]

Sub-pathway: D-ribulose 5-phosphate from D-glucose 6-phosphate (oxidative stage)
Step 1 of 3: glucose-6-phosphate dehydrogenase (NADP(+)) (EC 1.1.1.49); glucose-6-phosphate dehydrogenase [NAD(P)(+)] (EC 1.1.1.363). Genes: zwf (FC56_GL001021, A0A0R2CQ31)
  D-glucose 6-phosphate + NADP(+) = 6-phospho-D-glucono-1,5-lactone + NADPH + H(+) [RHEA:15841]
Step 3 of 3: phosphogluconate dehydrogenase (NADP(+)-dependent, decarboxylating) (EC 1.1.1.44). Genes: FC56_GL001022 (A0A0R2CZ12)
  6-phospho-D-gluconate + NADP(+) = D-ribulose 5-phosphate + CO2 + NADPH [RHEA:10116]

Pathway: pentose phosphate pathway (carbohydrate degradation) in Lentilactobacillus senioris DSM 24302 = JCM 17472.
